Organism: Solanum lycopersicum
Source: MapMan bin assignment (MapMan store resource 539)

Genes assigned to this bin (2):
- nad6 (NADH dehydrogenase subunit 6)
- yp_009430468.1

MapMan bin: Cellular respiration > oxidative phosphorylation > NADH dehydrogenase complex > module P (proton translocation) > component ND6/NQO10
Identifier: 2.4.1.3.7
Parent bin: Cellular respiration > oxidative phosphorylation > NADH dehydrogenase complex > module P (proton translocation)
